A KEGG organism pathway
Organism: Eggerthella guodeyinii (Prokaryotes > Bacteria > Actinomycetota > Eggerthella)
Derived from the reference map by orthology, which does not show that the pathway is active here.

[Reaction sequence 1 (genes listed for only part of it)]
1. Phosphoenolpyruvate + D-Erythrose 4-phosphate => 2-Dehydro-3-deoxy-D-arabino-heptonate 7-phosphate. Phosphoenolpyruvate + D-Erythrose 4-phosphate + H2O <=> 2-Dehydro-3-deoxy-D-arabino-heptonate 7-phosphate + Orthophosphate (R01826, EC 2.5.1.54). Catalysed by 3-deoxy-7-phosphoheptulonate synthase: aroF (GS424_012535).
2. 2-Dehydro-3-deoxy-D-arabino-heptonate 7-phosphate => 3-Dehydroquinate. 2-Dehydro-3-deoxy-D-arabino-heptonate 7-phosphate <=> 3-Dehydroquinate + Orthophosphate (R03083, EC 4.2.3.4). Catalysed by 3-dehydroquinate synthase: aroB (GS424_014690).
3. 3-Dehydroquinate <=> 3-Dehydroshikimate. Reaction R03084. No gene is listed for this step.
4. 3-Dehydroshikimate <=> Shikimate. Reaction R02413. No gene is listed for this step.
5. Shikimate => Shikimate 3-phosphate. ATP + Shikimate <=> ADP + Shikimate 3-phosphate (R02412, EC 2.7.1.71). Catalysed by shikimate kinase: GS424_000525, GS424_014695.
6. Shikimate 3-phosphate <=> 5-O-(1-Carboxyvinyl)-3-phosphoshikimate. Phosphoenolpyruvate + Shikimate 3-phosphate <=> Orthophosphate + 5-O-(1-Carboxyvinyl)-3-phosphoshikimate (R03460, EC 2.5.1.19). Catalysed by 3-phosphoshikimate 1-carboxyvinyltransferase: aroA (GS424_007095).
7. 5-O-(1-Carboxyvinyl)-3-phosphoshikimate => Chorismate. 5-O-(1-Carboxyvinyl)-3-phosphoshikimate <=> Chorismate + Orthophosphate (R01714, EC 4.2.3.5). Catalysed by chorismate synthase: aroC (GS424_014700).

[Further reactions]
* Indoleglycerol phosphate <=> L-Tryptophan. L-Serine + Indoleglycerol phosphate <=> L-Tryptophan + D-Glyceraldehyde 3-phosphate + H2O (R02722, EC 4.2.1.20). Catalysed by tryptophan synthase beta chain: GS424_006365.
* Prephenate => Phenylpyruvate. Prephenate <=> Phenylpyruvate + H2O + CO2 (R01373, EC 4.2.1.51). Catalysed by prephenate dehydratase: pheA (GS424_006735).
* Phenylpyruvate <=> L-Phenylalanine. L-Phenylalanine + 2-Oxoglutarate <=> Phenylpyruvate + L-Glutamate (R00694, EC 2.6.1.1, 2.6.1.9). Catalysed by histidinol-phosphate aminotransferase: hisC (GS424_005480); aspartate aminotransferase: GS424_001015.
* Prephenate <=> 3-(4-Hydroxyphenyl)pyruvate. Prephenate + NAD+ <=> 3-(4-Hydroxyphenyl)pyruvate + CO2 + NADH + H+ (R01728, EC 1.3.1.12). Catalysed by prephenate dehydrogenase: GS424_007090.
* 3-(4-Hydroxyphenyl)pyruvate <=> L-Tyrosine. L-Tyrosine + 2-Oxoglutarate <=> 3-(4-Hydroxyphenyl)pyruvate + L-Glutamate (R00734, EC 2.6.1.1, 2.6.1.9). Catalysed by histidinol-phosphate aminotransferase: hisC; aspartate aminotransferase: GS424_001015.
* L-Arogenate => L-Phenylalanine. L-Arogenate <=> L-Phenylalanine + H2O + CO2 (R00691, EC 4.2.1.51). Catalysed by prephenate dehydratase: pheA.
* Indoleglycerol phosphate <=> Indole. Indoleglycerol phosphate <=> Indole + D-Glyceraldehyde 3-phosphate (R02340, EC 4.2.1.20). Catalysed by tryptophan synthase beta chain: GS424_006365.
* Indole => L-Tryptophan. L-Serine + Indole <=> L-Tryptophan + H2O (R00674, EC 4.2.1.20). Catalysed by tryptophan synthase beta chain: GS424_006365.
* D-Fructose 1,6-bisphosphate => 6-Deoxy-5-ketofructose 1-phosphate. Methylglyoxal + D-Fructose 1,6-bisphosphate <=> D-Glyceraldehyde 3-phosphate + 6-Deoxy-5-ketofructose 1-phosphate (R10049, EC 2.2.1.11). Catalysed by fructose-bisphosphate aldolase / 6-deoxy-5-ketofructose 1-phosphate synthase: GS424_017090.
* D-Fructose 1-phosphate => 6-Deoxy-5-ketofructose 1-phosphate. Methylglyoxal + D-Fructose 1-phosphate <=> D-Glyceraldehyde + 6-Deoxy-5-ketofructose 1-phosphate (R10050, EC 2.2.1.11). Catalysed by fructose-bisphosphate aldolase / 6-deoxy-5-ketofructose 1-phosphate synthase: GS424_017090.

The pathway described above: Phenylalanine, tyrosine and tryptophan biosynthesis - Eggerthella guodeyinii
KEGG pathway egd00400
Class: Metabolism > Amino acid metabolism
